MapMan bin: Amino acid metabolism > degradation > branched-chain amino acid > isoleucine > 3-hydroxypropionate dehydrogenase
Species: Elaeis guineensis
Database: MapMan bin assignment (PLAZA 5.0)
Identifier: 4.2.7.7.1
Parent bin: Amino acid metabolism > degradation > branched-chain amino acid > isoleucine

Genes assigned to this bin (1):
- p5.00_sc00022_p0036
